Porphyrin metabolism - Lagenorhynchus albirostris (white-beaked dolphin)
KEGG pathway lalb00860
Organism: Lagenorhynchus albirostris (white-beaked dolphin) (Eukaryotes > Animals > Mammals > Artiodactyla)
Genes are placed on KEGG's reference pathway by orthology. The organism may not use every step.
Class: Metabolism > Metabolism of cofactors and vitamins

Heme biosynthesis, animals and fungi, glycine => heme (module M00868, complete in this genome)
1) Glycine => 5-Aminolevulinate. Succinyl-CoA + Glycine <=> 5-Aminolevulinate + CoA + CO2 (R00830, EC 2.3.1.37). Catalysed by 5-aminolevulinate synthase: ALAS2 (132513611), ALAS1 (132526948).
2) 5-Aminolevulinate => Porphobilinogen. 2 5-Aminolevulinate <=> Porphobilinogen + 2 H2O (R00036, EC 4.2.1.24). Catalysed by porphobilinogen synthase: ALAD (132523419).
3) Porphobilinogen => Hydroxymethylbilane. 4 Porphobilinogen + H2O <=> Hydroxymethylbilane + 4 Ammonia (R00084, EC 2.5.1.61). Catalysed by hydroxymethylbilane synthase: HMBS (132526371), 132530605.
4) Hydroxymethylbilane => Uroporphyrinogen III. Hydroxymethylbilane <=> Uroporphyrinogen III + H2O (R03165, EC 4.2.1.75). Catalysed by uroporphyrinogen-III synthase: UROS (132507337), 132529998.
5) Uroporphyrinogen III => Coproporphyrinogen III. Uroporphyrinogen III <=> Coproporphyrinogen III + 4 CO2 (R03197, EC 4.1.1.37). Catalysed by uroporphyrinogen decarboxylase: UROD (132514835).
6) Coproporphyrinogen III => Protoporphyrinogen IX. Coproporphyrinogen III + Oxygen <=> Protoporphyrinogen IX + 2 CO2 + 2 H2O (R03220, EC 1.3.3.3). Catalysed by coproporphyrinogen III oxidase: CPOX (132521248).
7) Protoporphyrinogen IX => Protoporphyrin. Protoporphyrinogen IX + 3 Oxygen <=> Protoporphyrin + 3 Hydrogen peroxide (R03222, EC 1.3.3.4). Catalysed by protoporphyrinogen/coproporphyrinogen III oxidase: PPOX (132511559).
8) Protoporphyrin => Heme. Protoporphyrin + Fe2+ <=> Heme + 2 H+ (R00310, EC 4.98.1.1). Catalysed by protoporphyrin/coproporphyrin ferrochelatase: FECH (132504116).

Heme biosynthesis, bacteria, glutamyl-tRNA => coproporphyrin III => heme (module M00926, partly present)
1) L-Glutamyl-tRNA(Glu) => (S)-4-Amino-5-oxopentanoate. Reaction R04109. No gene is listed for this step.
2) (S)-4-Amino-5-oxopentanoate => 5-Aminolevulinate. Reaction R02272. No gene is listed for this step.
3) 5-Aminolevulinate => Porphobilinogen. Reaction R00036 (ALAD), as in step 2 of module M00868.
4) Porphobilinogen => Hydroxymethylbilane. Reaction R00084 (HMBS, 132530605), as in step 3 of module M00868.
5) Hydroxymethylbilane => Uroporphyrinogen III. Reaction R03165 (UROS, 132529998), as in step 4 of module M00868.
6) Uroporphyrinogen III => Coproporphyrinogen III. Reaction R03197 (UROD), as in step 5 of module M00868.
7) Coproporphyrinogen III => Coproporphyrin III. Coproporphyrinogen III + 3 Oxygen <=> Coproporphyrin III + 3 Hydrogen peroxide (R04178, EC 1.3.3.15). Catalysed by protoporphyrinogen/coproporphyrinogen III oxidase: PPOX.
8) Coproporphyrin III => Fe-coproporphyrin III. Fe-coproporphyrin III + 2 H+ <=> Coproporphyrin III + Fe2+ (R11329, EC 4.99.1.9). Catalysed by protoporphyrin/coproporphyrin ferrochelatase: FECH.
9) Fe-coproporphyrin III => Heme. Reaction R11522. No gene is listed for this step.

Further reactions
* L-Glutamate => L-Glutamyl-tRNA(Glu). tRNA(Glu) + L-Glutamate + ATP <=> L-Glutamyl-tRNA(Glu) + Diphosphate + AMP (R05578, EC 6.1.1.17). Catalysed by glutamyl-tRNA synthetase: EARS2 (132506451), 132514025; bifunctional glutamyl/prolyl-tRNA synthetase: EPRS1 (132507614).
* Cob(II)yrinate a,c diamide => Adenosyl cobyrinate a,c diamide. 2 ATP + 2 Cob(II)yrinate a,c diamide + [Reduced NADPH---hemoprotein reductase] <=> 2 Triphosphate + 2 Adenosyl cobyrinate a,c diamide + [Oxidized NADPH---hemoprotein reductase] (R12184, EC 2.5.1.17). Catalysed by cob(I)alamin adenosyltransferase: MMAB (132504067).
* Cob(I)yrinate a,c diamide => Adenosyl cobyrinate a,c diamide. Cob(I)yrinate a,c diamide + ATP <=> Adenosyl cobyrinate a,c diamide + Triphosphate (R05220, EC 2.5.1.17). Catalysed by cob(I)alamin adenosyltransferase: MMAB.
* Uroporphyrinogen I => Coproporphyrinogen I. Uroporphyrinogen I <=> Coproporphyrinogen I + 4 CO2 (R04972, EC 4.1.1.37). Catalysed by uroporphyrinogen decarboxylase: UROD.
* Heme <=> Biliverdin + Fe2+. Heme + 3 [Reduced NADPH---hemoprotein reductase] + 3 Oxygen <=> Biliverdin + CO + Fe2+ + 3 [Oxidized NADPH---hemoprotein reductase] + 3 H2O (R00311, EC 1.14.14.18). Catalysed by heme oxygenase 1: HMOX1 (132528635).
* Fe2+ => Fe3+. Oxygen + 4 Fe2+ + 4 H+ <=> 4 Fe3+ + 2 H2O (R00078, EC 1.16.3.1). Catalysed by ceruloplasmin: 132520874; ferritin light chain: 132527754; hephaestin: HEPH (132513251), HEPHL1 (132525346); ferritin, mitochondrial: FTMT (132518202); frataxin: 132506056, FXN (132523603).
* Biliverdin => Bilirubin. Bilirubin + NAD+ <=> Biliverdin + NADH + H+ (R02391, EC 1.3.1.24). Catalysed by biliverdin reductase: BLVRA (132524860); biliverdin reductase / flavin reductase: BLVRB (132510176).
* Bilirubin beta-diglucuronide => D-Urobilinogen. Bilirubin beta-diglucuronide + 2 H2O + 3 Reduced acceptor <=> D-Urobilinogen + 2 D-Glucuronate + 3 Acceptor (R04979, EC 3.2.1.31). Catalysed by beta-glucuronidase: GUSB (132505228).
* Biliverdin => Bilirubin. Bilirubin + NADP+ <=> Biliverdin + NADPH + H+ (R02393, EC 1.3.1.24). Catalysed by biliverdin reductase: BLVRA; biliverdin reductase / flavin reductase: BLVRB.
* Heme => Cytochrome c. Cytochrome c <=> Apocytochrome c + Heme (R02480, EC 4.4.1.17). Catalysed by cytochrome c heme-lyase: 132513589.
* Heme => Heme O. Heme + H2O + trans,trans-Farnesyl diphosphate <=> Heme O + Diphosphate (R07411, EC 2.5.1.141). Catalysed by heme o synthase: 132510683.
* Heme O => Heme A. Heme O + H2O + 2 Acceptor <=> Heme A + 2 Reduced acceptor (R07412, EC 1.17.99.9). Catalysed by heme a synthase: COX15 (132507360).
* Cob(I)alamin => Cobamide coenzyme. ATP + Cob(I)alamin <=> Triphosphate + Cobamide coenzyme (R01492, EC 2.5.1.17). Catalysed by cob(I)alamin adenosyltransferase: MMAB.
* Cobinamide => Adenosyl cobinamide. ATP + Cobinamide <=> Triphosphate + Adenosyl cobinamide (R07268, EC 2.5.1.17). Catalysed by cob(I)alamin adenosyltransferase: MMAB.

Modules complete in this genome
* Heme biosynthesis, animals and fungi, glycine => heme (M00868)
